Peptidoglycan biosynthesis in Clostridium cadaveris

Class: Cell wall biogenesis. Proteins placed by automatic annotation (unreviewed entries).

Member: D-alanine--D-alanine ligase (EC 6.3.2.4). Genes: ddl (SAMN04487885_108126, A0A1I2L9A4)
  2 D-alanine + ATP = D-alanyl-D-alanine + ADP + phosphate + H(+) [RHEA:11224]
Member: UDP-N-acetylmuramate dehydrogenase (EC 1.3.1.98). Genes: murB (SAMN04487885_10459, A0A1I2K1G1)
  UDP-N-acetyl-alpha-D-muramate + NADP(+) = UDP-N-acetyl-3-O-(1-carboxyvinyl)-alpha-D-glucosamine + NADPH + H(+) [RHEA:12248]
Member: glutamate racemase (EC 5.1.1.3). Genes: murI (SAMN04487885_10892, A0A1I2L415)
  L-glutamate = D-glutamate [RHEA:12813]
Member: UDP-N-acetylmuramoyl-L-alanine--D-glutamate ligase (EC 6.3.2.9). Genes: murD (SAMN04487885_12149, A0A1I2NGX8)
  UDP-N-acetyl-alpha-D-muramoyl-L-alanine + D-glutamate + ATP = UDP-N-acetyl-alpha-D-muramoyl-L-alanyl-D-glutamate + ADP + phosphate + H(+) [RHEA:16429]
Member: UDP-N-acetylglucosamine 1-carboxyvinyltransferase (EC 2.5.1.7). Genes: murA (SAMN04487885_11067, A0A1I2LLT3), murA (SAMN04487885_11360, A0A1I2M6Y7)
  phosphoenolpyruvate + UDP-N-acetyl-alpha-D-glucosamine = UDP-N-acetyl-3-O-(1-carboxyvinyl)-alpha-D-glucosamine + phosphate [RHEA:18681]
Member: UDP-N-acetylmuramate--L-alanine ligase (EC 6.3.2.8). Genes: murC (SAMN04487885_1217, A0A1I2NKL6)
  UDP-N-acetyl-alpha-D-muramate + L-alanine + ATP = UDP-N-acetyl-alpha-D-muramoyl-L-alanine + ADP + phosphate + H(+) [RHEA:23372]
Member: UDP-N-acetylmuramoyl-L-alanyl-D-glutamate--2,6-diaminopimelate ligase (EC 6.3.2.13). Genes: murE (SAMN04487885_101111, A0A1I2J644)
  UDP-N-acetyl-alpha-D-muramoyl-L-alanyl-D-glutamate + meso-2,6-diaminopimelate + ATP = UDP-N-acetyl-alpha-D-muramoyl-L-alanyl-gamma-D-glutamyl-meso-2,6-diaminopimelate + ADP + phosphate + H(+) [RHEA:23676]
Member: peptidoglycan glycosyltransferase (EC 2.4.99.28). Genes: SAMN04487885_10379 (A0A1I2JUG5), rodA (SAMN04487885_103104, A0A1I2JY14), SAMN04487885_11655 (A0A1I2MSP1)
  [GlcNAc-(1->4)-Mur2Ac(oyl-L-Ala-gamma-D-Glu-L-Lys-D-Ala-D-Ala)](n)-di-trans,octa-cis-undecaprenyl diphosphate + beta-D-GlcNAc-(1->4)-Mur2Ac(oyl-L-Ala-gamma-D-Glu-L-Lys-D-Ala-D-Ala)-di-trans,octa-cis-undecaprenyl diphosphate = [GlcNAc-(1->4)-Mur2Ac(oyl-L-Ala-gamma-D-Glu-L-Lys-D-Ala-D-Ala)](n+1)-di-trans,octa-cis-undecaprenyl diphosphate + di-trans,octa-cis-undecaprenyl diphosphate + H(+) [RHEA:23708]
Member: UDP-N-acetylmuramoyl-tripeptide--D-alanyl-D-alanine ligase (EC 6.3.2.10). Genes: murF (SAMN04487885_101112, A0A1I2J9B1)
  D-alanyl-D-alanine + UDP-N-acetyl-alpha-D-muramoyl-L-alanyl-gamma-D-glutamyl-meso-2,6-diaminopimelate + ATP = UDP-N-acetyl-alpha-D-muramoyl-L-alanyl-gamma-D-glutamyl-meso-2,6-diaminopimeloyl-D-alanyl-D-alanine + ADP + phosphate + H(+) [RHEA:28374]
Member: phospho-N-acetylmuramoyl-pentapeptide-transferase (EC 2.7.8.13). Genes: mraY (SAMN04487885_101113, A0A1I2J667)
  UDP-N-acetyl-alpha-D-muramoyl-L-alanyl-gamma-D-glutamyl-meso-2,6-diaminopimeloyl-D-alanyl-D-alanine + di-trans,octa-cis-undecaprenyl phosphate = di-trans,octa-cis-undecaprenyl diphospho-N-acetyl-alpha-D-muramoyl-L-alanyl-D-glutamyl-meso-2,6-diaminopimeloyl-D-alanyl-D-alanine + UMP [RHEA:28386]
Member: undecaprenyldiphospho-muramoylpentapeptide beta-N-acetylglucosaminyltransferase (EC 2.4.1.227). Genes: murG (SAMN04487885_10260, A0A1I2JIV4)
  di-trans,octa-cis-undecaprenyl diphospho-N-acetyl-alpha-D-muramoyl-L-alanyl-D-glutamyl-meso-2,6-diaminopimeloyl-D-alanyl-D-alanine + UDP-N-acetyl-alpha-D-glucosamine = di-trans,octa-cis-undecaprenyl diphospho-[N-acetyl-alpha-D-glucosaminyl-(1->4)]-N-acetyl-alpha-D-muramoyl-L-alanyl-D-glutamyl-meso-2,6-diaminopimeloyl-D-alanyl-D-alanine + UDP + H(+) [RHEA:31227]
Member: lipid II isoglutaminyl synthase (glutamine-hydrolyzing) (EC 6.3.5.13); glutaminase (EC 3.5.1.2). Genes: gatD (SAMN04487885_102109, A0A1I2JIK1)
  beta-D-GlcNAc-(1->4)-Mur2Ac(oyl-L-Ala-gamma-D-Glu-L-Lys-D-Ala-D-Ala)-di-trans,octa-cis-undecaprenyl diphosphate + L-glutamine + ATP + H2O = beta-D-GlcNAc-(1->4)-Mur2Ac(oyl-L-Ala-D-isoglutaminyl-L-Lys-D-Ala-D-Ala)-di-trans,octa-cis-undecaprenyl diphosphate + L-glutamate + ADP + phosphate + H(+) [RHEA:57928]
  L-glutamine + H2O = L-glutamate + NH4(+) [RHEA:15889]
Member: lipid II isoglutaminyl synthase (glutamine-hydrolyzing) (EC 6.3.5.13). Genes: murT (SAMN04487885_102108, A0A1I2JHR6)
  beta-D-GlcNAc-(1->4)-Mur2Ac(oyl-L-Ala-gamma-D-Glu-L-Lys-D-Ala-D-Ala)-di-trans,octa-cis-undecaprenyl diphosphate + L-glutamine + ATP + H2O = beta-D-GlcNAc-(1->4)-Mur2Ac(oyl-L-Ala-D-isoglutaminyl-L-Lys-D-Ala-D-Ala)-di-trans,octa-cis-undecaprenyl diphosphate + L-glutamate + ADP + phosphate + H(+) [RHEA:57928]
  beta-D-GlcNAc-(1->4)-Mur2Ac(oyl-L-Ala-gamma-D-O-P-Glu-L-Lys-D-Ala-D-Ala)-di-trans,octa-cis-undecaprenyl diphosphate + NH4(+) = beta-D-GlcNAc-(1->4)-Mur2Ac(oyl-L-Ala-D-isoglutaminyl-L-Lys-D-Ala-D-Ala)-di-trans,octa-cis-undecaprenyl diphosphate + phosphate + H(+) [RHEA:57932]
  beta-D-GlcNAc-(1->4)-Mur2Ac(oyl-L-Ala-gamma-D-Glu-L-Lys-D-Ala-D-Ala)-di-trans,octa-cis-undecaprenyl diphosphate + ATP = beta-D-GlcNAc-(1->4)-Mur2Ac(oyl-L-Ala-gamma-D-O-P-Glu-L-Lys-D-Ala-D-Ala)-di-trans,octa-cis-undecaprenyl diphosphate + ADP [RHEA:59488]
Other members. Genes: SAMN04487885_101178 (A0A1I2J8V1), SAMN04487885_102176 (A0A1I2JLP0), SAMN04487885_102224 (A0A1I2JNA0), SAMN04487885_103119 (A0A1I2JYH4), SAMN04487885_10733 (A0A1I2KUF7)
